Organism: Ruminococcus callidus ATCC 27760. Proteins placed by automatic annotation (unreviewed entries).

Sub-pathway: D-alanine from L-alanine
Step 1 of 1: alanine racemase (EC 5.1.1.1). Genes: RUMCAL_02639 (U2LVT4)
  L-alanine = D-alanine [RHEA:20249]

Pathway: D-alanine biosynthesis (amino-acid biosynthesis) in Ruminococcus callidus ATCC 27760.
